One subsystem of EMBL GEMs Nocardia seriolae EM150506, a genome-scale metabolic model of Nocardia seriolae EM150506: 12 reactions and 2 genes.
The model file names no subsystems; reactions are grouped by the subsystem or pathway that their identifiers have in BiGG, VMH, KEGG or MetaCyc, so a group may be only a fragment of its pathway.

1. FASm220
   3 H+ + (S)-Methylmalonyl-CoA + 2 NADPH + Arachidic acid => CO2 + CoA + H2O + 2 NADP+ + Methyl behenic acid  (cytosol)
   Genes: WP_071343702.1

2. FASm240
   3 H+ + (S)-Methylmalonyl-CoA + 2 NADPH + Methyl behenic acid => CO2 + CoA + H2O + 2 NADP+ + Dimethyl lignoceric acid  (cytosol)
   Genes: WP_071343702.1

3. FASm260
   3 H+ + (S)-Methylmalonyl-CoA + 2 NADPH + Dimethyl lignoceric acid => CO2 + CoA + H2O + 2 NADP+ + Tri-methyl hexacosanoate  (cytosol)
   Genes: WP_071343702.1

4. FASm280
   3 H+ + (S)-Methylmalonyl-CoA + 2 NADPH + Tri-methyl hexacosanoate => CO2 + CoA + H2O + 2 NADP+ + Tetra-methyl octacosanoate  (cytosol)
   Genes: WP_071343702.1

5. PDIMAS
   2 H+ + 2 Tetra-methyl octacosanoate + Phthiocerol A => 2 H2O + Phthiocerol dimycocerosate A (Mtb)  (cytosol)
   Genes: WP_081985708.1

6. ARACHTA
   Acyl carrier protein + Arachidyl coenzyme A <=> CoA + Eicosanoyl-ACP (n-C20:0)  (cytosol)

7. PREPTHS
   14 H+ + 2 Malonyl-CoA + 2 (S)-Methylmalonyl-CoA + 10 NADPH + Eicosanoyl-ACP (n-C20:0) => 2 CO2 + 4 CoA + 5 H2O + 10 NADP+ + Phthiocerol precursor bound ACP  (cytosol)

8. PREPHACPH
   H2O + Phthiocerol precursor bound ACP => Acyl carrier protein + H+ + Phthiocerol precursor  (cytosol)

9. PREPTTA
   Acyl carrier protein + Phthiocerol precursor bound coenzyme A <=> CoA + Phthiocerol precursor bound ACP  (cytosol)

10. FACOALPREPH
   ATP + CoA + Phthiocerol precursor => AMP + Diphosphate + Phthiocerol precursor bound coenzyme A  (cytosol)
   Genes: WP_081985708.1

11. PHTHDLS
   H+ + Phthiocerol precursor => CO2 + Phthiodolone  (cytosol)

12. PHTHS
   S-Adenosyl-L-methionine + NADPH + Phthiodolone => S-Adenosyl-L-homocysteine + NADP+ + Phthiocerol A  (cytosol)

Subsystem: Membrane Metabolism